ATP-driven transport in Burkholderia gladioli ATCC 10248
Subsystem of EMBL GEMs Burkholderia gladioli ATCC 10248, a genome-scale metabolic model of Burkholderia gladioli ATCC 10248. It holds 3 reactions and 9 genes.
The model file names no subsystems; reactions are grouped by the subsystem or pathway that their identifiers have in BiGG, VMH, KEGG or MetaCyc, so a group may be only a fragment of its pathway.

reaction | equation | compartment | EC | gene rule | PMID
L-arginine transport via ABC system | ATP [cytosol] + H2O [cytosol] + L-Arginine [extracellular space] → ADP [cytosol] + L-Arginine [cytosol] + H+ [cytosol] + Phosphate [cytosol] | several | 3.6.3.21 | JKG63_RS14645 and WP_036039488.1 and JKG63_RS14635 and WP_036052239.1 | -
L-lysine transport via ABC system | ATP [cytosol] + H2O [cytosol] + L-Lysine [extracellular space] → ADP [cytosol] + H+ [cytosol] + L-Lysine [cytosol] + Phosphate [cytosol] | several | 3.6.3.21 | JKG63_RS14645 and WP_036039488.1 and JKG63_RS14635 and WP_036052239.1 | -
L-threonine transport via ABC system | ATP [cytosol] + H2O [cytosol] + L-Threonine [extracellular space] → ADP [cytosol] + H+ [cytosol] + Phosphate [cytosol] + L-Threonine [cytosol] | several | - | JKG63_RS32730 and JKG63_RS15120 and WP_036049496.1 and WP_036054220.1 and JKG63_RS00480 | -

Genes: JKG63_RS14645, WP_036039488.1, JKG63_RS14635, WP_036052239.1, JKG63_RS32730, JKG63_RS15120, WP_036049496.1, WP_036054220.1, JKG63_RS00480